2-deoxy-D-ribose 1-phosphate degradation in Lomentospora prolificans

Class: Carbohydrate degradation. Proteins placed by automatic annotation (unreviewed entries).

Sub-pathway: D-glyceraldehyde 3-phosphate and acetaldehyde from 2-deoxy-alpha-D-ribose 1-phosphate
Step 2 of 2: deoxyribose-phosphate aldolase (EC 4.1.2.4). Genes: jhhlp_000735 (A0A2N3NJE1)
  2-deoxy-D-ribose 5-phosphate = D-glyceraldehyde 3-phosphate + acetaldehyde [RHEA:12821]
